MapMan bin: Phytohormone action > gibberellin > modification and degradation > gibberellin-A12 hydration enzyme (GAS2)
Species: Lupinus albus
Database: MapMan bin assignment (PLAZA 5.0)
Identifier: 11.6.3.3
Parent bin: Phytohormone action > gibberellin > modification and degradation

Genes assigned to this bin (2):
- Lalb_Chr25g0288821
- Lalb_Chr02g0155421
